Pathway: Protein export - Pyrobaculum ferrireducens
KEGG pathway pyr03060
Organism: Pyrobaculum ferrireducens (Prokaryotes > Archaea > Thermoproteota > Pyrobaculum)
Projected from a reference pathway through KEGG orthologs, so not all of it need apply to this organism.
Class: Genetic Information Processing > Folding, sorting and degradation

The protein export is the active transport of proteins from the cytoplasm to the exterior of the cell, or to the periplasmic compartment in Gram-negative bacteria. The sec dependent pathway is the general protein export system that transports newly synthesized proteins into or across the cell membrane. The translocation channel is formed from a conserved trimeric membrane protein complex, called the Sec61/SecY complex. The twin-arginine translocation (Tat) pathway is another protein transport system that transports folded proteins in bacteria, archaea, and chloroplasts. Many Tat systems comprise three functionally different membrane proteins, TatA, TatB, and TatC, but TatA and TatE seem to have overlapping functions, with TatA having by far the more important role.

Genes:
  P186_0609: preprotein translocase subunit SecY [K03076]
  P186_1262: signal recognition particle (srp54 family), putative [K03106; EC 3.6.5.4]
  P186_1451: signal recognition particle-docking protein FtsY [K03110]
  P186_1285: Ribonucleoprotein complex SRP, Srp19 component [K03105]
  P186_2553: Arsenite-transporting ATPase [K01551; EC 7.3.2.7, 7.3.-.-]
  P186_2842: twin-arginine translocation protein, TatA/E family subunit [K03116]
  P186_2843: Sec-independent protein translocase TatC [K03118]
  P186_1044: signal peptidase [K13280; EC 3.4.21.89]
  P186_1121: hypothetical protein [K13280; EC 3.4.21.89]
